Glycine biosynthesis in Ammoniphilus oxalaticus

Class: Amino-acid biosynthesis. Proteins placed by automatic annotation (unreviewed entries).

Sub-pathway: glycine from L-serine
Step 1 of 1: glycine hydroxymethyltransferase (EC 2.1.2.1). Genes: glyA (BEP19_12585, A0A419SH01)
  (6R)-5,10-methylene-5,6,7,8-tetrahydrofolate + glycine + H2O = (6S)-5,6,7,8-tetrahydrofolate + L-serine [RHEA:15481]
